Carbohydrate-active enzymes of one genome, by CAZy family (locus or protein name [GenBank protein]).
Glycoside Hydrolases (GH) in 67 proteins; GlycosylTransferases (GT) in 78 proteins; Carbohydrate Esterases (CE) in 4 proteins; Carbohydrate-Binding Modules (CBM) in 14 proteins

GH2
  Abiwalacus_00780 [BDL42504.1]
  Abiwalacus_00790 [BDL42505.1]
  Abiwalacus_06150 [BDL43041.1]
  Abiwalacus_08420 (BgA) [BDL43268.1]
GH2+CBM32
  Abiwalacus_09710 [BDL43397.1]
  Abiwalacus_00770 [BDL42503.1]
GH3
  Abiwalacus_24120 [BDL44838.1]
GH13
  Abiwalacus_01040 [BDL42530.1]
  Abiwalacus_23060 [BDL44732.1]
GH16
  Abiwalacus_08490 [BDL43275.1]
  Abiwalacus_09060 [BDL43332.1]
  Abiwalacus_23580 [BDL44784.1]
GH18
  Abiwalacus_24350 [BDL44861.1]
  Abiwalacus_25220 [BDL44948.1]
GH20
  Abiwalacus_09140 [BDL43340.1]
  Abiwalacus_07360 [BDL43162.1]
  Abiwalacus_08430 (fragment) [BDL43269.1]
  Abiwalacus_00750 [BDL42501.1]
  Abiwalacus_25110 [BDL44937.1]
  Abiwalacus_11830 [BDL43609.1]
  Abiwalacus_21360 [BDL44562.1]
  Abiwalacus_23320 [BDL44758.1]
  Abiwalacus_23310 [BDL44757.1]
  Abiwalacus_22790 [BDL44705.1]
  Abiwalacus_12940 [BDL43720.1]
  Abiwalacus_23030 [BDL44729.1]
GH27
  Abiwalacus_09590 [BDL43385.1]
  Abiwalacus_15970 [BDL44023.1]
GH29
  Abiwalacus_00100 [BDL42436.1]
  Abiwalacus_09680 [BDL43394.1]
  Abiwalacus_17670 [BDL44193.1]
  Abiwalacus_20960 [BDL44522.1]
GH29+CBM32
  Abiwalacus_09400 [BDL43366.1]
GH29+CBMnc+CBM32
  Abiwalacus_14580 [BDL43884.1]
GH31
  Abiwalacus_22170 [BDL44643.1]
GH31+CBM32
  Abiwalacus_11670 [BDL43593.1]
GH33
  Abiwalacus_06990 [BDL43125.1]
  Abiwalacus_09670 [BDL43393.1]
  Abiwalacus_19680 [BDL44394.1]
GH35
  Abiwalacus_10310 [BDL43457.1]
GH35+CBM32
  Abiwalacus_00490 [BDL42475.1]
GH36
  Abiwalacus_09310 [BDL43357.1]
  Abiwalacus_16680 [BDL44094.1]
  Abiwalacus_13270 [BDL43753.1]
  Abiwalacus_16910 [BDL44117.1]
  Abiwalacus_24080 [BDL44834.1]
GH43
  Abiwalacus_08100 [BDL43236.1]
  Abiwalacus_08090 [BDL43235.1]
GH57
  Abiwalacus_22150 [BDL44641.1]
GH63
  Abiwalacus_01980 [BDL42624.1]
GH77
  Abiwalacus_01200 (MalQ) [BDL42546.1]
GH84
  Abiwalacus_14410 [BDL43867.1]
  Abiwalacus_18850 [BDL44311.1]
GH89
  Abiwalacus_05150 [BDL42941.1]
  Abiwalacus_18750 [BDL44301.1]
GH95
  Abiwalacus_00160 [BDL42442.1]
  Abiwalacus_12790 [BDL43705.1]
  Abiwalacus_23550 [BDL44781.1]
GH105
  Abiwalacus_09210 [BDL43347.1]
GH109
  Abiwalacus_00150 (Naga_1) [BDL42441.1]
  Abiwalacus_10870 (Naga_2) [BDL43513.1]
GH177
  Abiwalacus_16330 [BDL44059.1]
GH181
  Abiwalacus_02120 (fragment) [BDL42638.1]
GT2
  Abiwalacus_01620 [BDL42588.1]
  Abiwalacus_01610 [BDL42587.1]
  Abiwalacus_07400 [BDL43166.1]
  Abiwalacus_10450 [BDL43471.1]
  Abiwalacus_21650 [BDL44591.1]
  Abiwalacus_19100 [BDL44336.1]
  Abiwalacus_10480 [BDL43474.1]
  Abiwalacus_19000 [BDL44326.1]
  Abiwalacus_18900 [BDL44316.1]
  Abiwalacus_11100 [BDL43536.1]
  Abiwalacus_21780 [BDL44604.1]
  Abiwalacus_10680 [BDL43494.1]
  Abiwalacus_11090 [BDL43535.1]
  Abiwalacus_11110 [BDL43537.1]
  Abiwalacus_21680 [BDL44594.1]
  Abiwalacus_21640 [BDL44590.1]
  Abiwalacus_24760 [BDL44902.1]
  Abiwalacus_24940 (fragment) [BDL44920.1]
  Abiwalacus_19080 (YcbI) [BDL44334.1]
  Abiwalacus_13500 [BDL43776.1]
  Abiwalacus_18420 [BDL44268.1]
  Abiwalacus_20880 [BDL44514.1]
  Abiwalacus_19060 [BDL44332.1]
  Abiwalacus_21770 [BDL44603.1]
GT4
  Abiwalacus_07420 (fragment) [BDL43168.1]
  Abiwalacus_03730 [BDL42799.1]
  Abiwalacus_07430 (fragment) [BDL43169.1]
  Abiwalacus_12330 [BDL43659.1]
  Abiwalacus_18980 [BDL44324.1]
  Abiwalacus_19090 [BDL44335.1]
  Abiwalacus_19070 (EpsF) [BDL44333.1]
  Abiwalacus_21730 [BDL44599.1]
  Abiwalacus_18920 [BDL44318.1]
  Abiwalacus_22160 [BDL44642.1]
  Abiwalacus_21700 [BDL44596.1]
  Abiwalacus_10430 [BDL43469.1]
  Abiwalacus_14110 (LpsB) [BDL43837.1]
  Abiwalacus_21710 [BDL44597.1]
  Abiwalacus_19050 [BDL44331.1]
  Abiwalacus_20850 [BDL44511.1]
  Abiwalacus_21760 [BDL44602.1]
  Abiwalacus_21740 [BDL44600.1]
  Abiwalacus_20900 [BDL44516.1]
  Abiwalacus_20920 [BDL44518.1]
  Abiwalacus_18990 [BDL44325.1]
  Abiwalacus_19040 [BDL44330.1]
GT6
  Abiwalacus_25340 [BDL44960.1]
GT8
  Abiwalacus_11080 [BDL43534.1]
  Abiwalacus_11070 [BDL43533.1]
  Abiwalacus_10490 [BDL43475.1]
  Abiwalacus_16440 (fragment) [BDL44070.1]
GT9
  Abiwalacus_10470 [BDL43473.1]
GT10
  Abiwalacus_10420 [BDL43468.1]
  Abiwalacus_19150 (fragment) [BDL44341.1]
  Abiwalacus_25330 [BDL44959.1]
GT19
  Abiwalacus_24480 (LpxB) [BDL44874.1]
GT26
  Abiwalacus_09020 (fragment) [BDL43328.1]
  Abiwalacus_20930 [BDL44519.1]
GT28
  Abiwalacus_07640 (MurG) [BDL43190.1]
  Abiwalacus_11410 [BDL43567.1]
GT30
  Abiwalacus_13740 (WaaA) [BDL43800.1]
GT31+GT11
  Abiwalacus_25350 [BDL44961.1]
  Abiwalacus_11620 [BDL43588.1]
GT32
  Abiwalacus_24920 (CpsM) [BDL44918.1]
GT32+GT31
  Abiwalacus_18280 [BDL44254.1]
GT35
  Abiwalacus_16630 [BDL44089.1]
GT51
  Abiwalacus_04930 [BDL42919.1]
  Abiwalacus_17340 (PonA) [BDL44160.1]
  Abiwalacus_10810 [BDL43507.1]
  Abiwalacus_24280 [BDL44854.1]
GT119
  Abiwalacus_07630 [BDL43189.1]
GTnc
  Abiwalacus_25360 [BDL44962.1]
  Abiwalacus_10690 [BDL43495.1]
  Abiwalacus_10410 [BDL43467.1]
  Abiwalacus_11610 [BDL43587.1]
CE4
  Abiwalacus_02610 [BDL42687.1]
CE9
  Abiwalacus_11140 [BDL43540.1]
CE11
  Abiwalacus_22720 (Lpxc/fabZ) [BDL44698.1]
CE20
  Abiwalacus_13940 [BDL43820.1]
CBM32+GH123
  Abiwalacus_09960 [BDL43422.1]
CBM32+GH2
  Abiwalacus_05460 [BDL42972.1]
CBM47
  Abiwalacus_17100 [BDL44136.1]
CBM48+GH13
  Abiwalacus_24910 [BDL44917.1]
CBM50
  Abiwalacus_09740 [BDL43400.1]
CBM51+GH110
  Abiwalacus_13680 (GlaB) [BDL43794.1]
CBMnc
  Abiwalacus_03410 [BDL42767.1]

The entry described above is Akkermansia biwaensis WON2089.